Anaplerotic Reactions in Pseudoalteromonas translucida KMM 520
Subsystem of EMBL GEMs Pseudoalteromonas translucida KMM 520, a genome-scale metabolic model of Pseudoalteromonas translucida KMM 520. It holds 7 reactions and 8 genes.
The model file names no subsystems; reactions are grouped by the subsystem or pathway that their identifiers have in BiGG, VMH, KEGG or MetaCyc, so a group may be only a fragment of its pathway.

1. Isocitrate lyase (ICL), EC 4.1.3.1
   Isocitrate => Glyoxylate + Succinate  (cytosol)
   Genes: WP_058374665.1

2. Malate synthase (MALS), EC 2.3.3.9
   Acetyl-CoA + Glyoxylate + H2O => Coenzyme A + H+ + L-Malate  (cytosol)
   Genes: WP_058374664.1

3. Malic enzyme (NAD) (ME1), EC 1.1.1.39
   L-Malate + Nicotinamide adenine dinucleotide => CO2 + Nicotinamide adenine dinucleotide - reduced + Pyruvate  (cytosol)
   Genes: WP_058373423.1 or WP_058374273.1

4. Inorganic diphosphatase (PPA), EC 3.6.1.1
   H2O + Diphosphate => H+ + 2 Phosphate  (cytosol)
   Genes: WP_011327384.1 or WP_058372545.1

5. Inorganic triphosphatase (PPA2), EC 3.6.1.25
   H2O + Inorganic triphosphate => H+ + Phosphate + Diphosphate  (cytosol)
   Genes: WP_011327384.1

6. Phosphoenolpyruvate carboxylase (PPC), EC 4.1.1.31
   CO2 + H2O + Phosphoenolpyruvate => H+ + Oxaloacetate + Phosphate  (cytosol)
   Genes: WP_058374932.1

7. Phosphoenolpyruvate carboxykinase (PPCK), EC 4.1.1.49
   ATP + Oxaloacetate => ADP + CO2 + Phosphoenolpyruvate  (cytosol)
   Genes: WP_058372369.1